Pathway: Pyrimidine metabolism - Bucephala clangula (common goldeneye)
KEGG pathway bcla00240
Organism: Bucephala clangula (common goldeneye) (Eukaryotes > Animals > Birds > Anseriformes)
Projected from a reference pathway through KEGG orthologs, so not all of it need apply to this organism.
Only part of this genome's gene assignments is listed here.
Class: Metabolism > Nucleotide metabolism

## Reactions
  3-Ureidopropionate => beta-Alanine. 3-Ureidopropionate + H2O <=> beta-Alanine + CO2 + Ammonia (R00905, EC 3.5.1.6). Catalysed by beta-ureidopropionase: UPB1 (308450470).
  (R)-3-Ureidoisobutyrate => (R)-3-Amino-2-methylpropanoate. (R)-3-Ureidoisobutyrate + H2O <=> (R)-3-Amino-2-methylpropanoate + CO2 + Ammonia (R04666, EC 3.5.1.6). Catalysed by beta-ureidopropionase: UPB1.
  L-Glutamine => Carbamoyl phosphate. 2 ATP + L-Glutamine + HCO3- + H2O <=> 2 ADP + Orthophosphate + L-Glutamate + Carbamoyl phosphate (R00575, EC 6.3.5.5). Catalysed by carbamoyl-phosphate synthase / aspartate carbamoyltransferase / dihydroorotase: CAD (308452994).
  Carbamoyl phosphate => N-Carbamoyl-L-aspartate. Carbamoyl phosphate + L-Aspartate <=> Orthophosphate + N-Carbamoyl-L-aspartate (R01397, EC 2.1.3.2). Catalysed by carbamoyl-phosphate synthase / aspartate carbamoyltransferase / dihydroorotase: CAD.
  N-Carbamoyl-L-aspartate <=> (S)-Dihydroorotate. (S)-Dihydroorotate + H2O <=> N-Carbamoyl-L-aspartate (R01993, EC 3.5.2.3). Catalysed by carbamoyl-phosphate synthase / aspartate carbamoyltransferase / dihydroorotase: CAD.
  UDP => dUDP. dUDP + Thioredoxin disulfide + H2O <=> Thioredoxin + UDP (R02018, EC 1.17.4.1). Catalysed by ribonucleoside-diphosphate reductase subunit M2: RRM2B (308440753), RRM2 (308453755).
  dTMP => dTDP. ATP + dTMP <=> ADP + dTDP (R02094, EC 2.7.4.9). Catalysed by dTMP kinase: DTYMK (308446997).
  UMP <=> UDP. ATP + UMP <=> ADP + UDP (R00158, EC 2.7.4.14). Catalysed by UMP-CMP kinase: CMPK1 (308446979).
  UMP => Uridine. UMP + H2O <=> Uridine + Orthophosphate (R00963, EC 3.1.3.5). Catalysed by 5'-nucleotidase: LOC308444462 (308444462), NT5C2 (308446399), NT5M (308449875), NT5C1A (308452346), LOC308453737 (308453737), LOC308457246 (308457246).
  Uridine => UMP. ATP + Uridine <=> ADP + UMP (R00964, EC 2.7.1.48). Catalysed by uridine kinase: UCK2 (308446925), UCKL1 (308449938), UCK1 (308451093), LOC308455607 (308455607).
  Uracil <=> Pseudouridine 5'-phosphate. Uracil + D-Ribose 5-phosphate <=> Pseudouridine 5'-phosphate + H2O (R01055, EC 4.2.1.70). Catalysed by pseudouridylate synthase / pseudouridine kinase: LOC308441763 (308441763).
  Uridine => UMP. UTP + Uridine <=> UDP + UMP (R00967). Catalysed by uridine kinase: UCK2, UCKL1, UCK1, LOC308455607.
  Uridine => UMP. GTP + Uridine <=> GDP + UMP (R00968, EC 2.7.1.48). Catalysed by uridine kinase: UCK2, UCKL1, UCK1, LOC308455607.
  Uridine => UMP. ITP + Uridine <=> IDP + UMP (R00970). Catalysed by uridine kinase: UCK2, UCKL1, UCK1, LOC308455607.
  Uridine <=> Uracil. Uridine + Orthophosphate <=> Uracil + alpha-D-Ribose 1-phosphate (R01876, EC 2.4.2.3). Catalysed by uridine phosphorylase: UPP1 (308441032), UPP2 (308445571).
  Uridine => UMP. dGTP + Uridine <=> dGDP + UMP (R01880). Catalysed by uridine kinase: UCK2, UCKL1, UCK1, LOC308455607.
  Uridine => UMP. dTTP + Uridine <=> dTDP + UMP (R02097). Catalysed by uridine kinase: UCK2, UCKL1, UCK1, LOC308455607.
  Uridine => UMP. dCTP + Uridine <=> dCDP + UMP (R02327). Catalysed by uridine kinase: UCK2, UCKL1, UCK1, LOC308455607.
  Uridine => UMP. dUTP + Uridine <=> dUDP + UMP (R02332). Catalysed by uridine kinase: UCK2, UCKL1, UCK1, LOC308455607.
  UDP => UMP. UDP + H2O <=> UMP + Orthophosphate (R00155, EC 3.6.1.5, 3.6.1.6). Catalysed by apyrase: ENTPD3 (308443824), ENTPD1 (308445887), LOC308451264 (308451264), ENTPD8 (308451266), LOC308451368 (308451368); ectonucleoside triphosphate diphosphohydrolase 5/6: ENTPD6 (308440637), ENTPD5 (308444989).
  dUMP => dUDP. ATP + dUMP <=> ADP + dUDP (R02098, EC 2.7.4.9). Catalysed by dTMP kinase: DTYMK.
  dUMP => Deoxyuridine. dUMP + H2O <=> Deoxyuridine + Orthophosphate (R02102, EC 3.1.3.5, 3.1.3.89). Catalysed by 5'-nucleotidase: LOC308444462, NT5C2, NT5M, NT5C1A, LOC308453737, LOC308457246; 5'-deoxynucleotidase: HDDC2 (308453916).
  Deoxyuridine => dUMP. ATP + Deoxyuridine <=> ADP + dUMP (R02099, EC 2.7.1.21). Catalysed by thymidine kinase: TK2 (308448591), TK1 (308451065).
  Deoxyuridine <=> Uracil. Deoxyuridine + Orthophosphate <=> Uracil + 2-Deoxy-D-ribose 1-phosphate (R02484, EC 2.4.2.3, 2.4.2.4). Catalysed by uridine phosphorylase: UPP1, UPP2; thymidine phosphorylase: TYMP (308442231).
  dTMP => Thymidine. dTMP + H2O <=> Thymidine + Orthophosphate (R01569, EC 3.1.3.5, 3.1.3.89). Catalysed by 5'-nucleotidase: LOC308444462, NT5C2, NT5M, NT5C1A, LOC308453737, LOC308457246; 5'-deoxynucleotidase: HDDC2.
  Thymidine => dTMP. ATP + Thymidine <=> ADP + dTMP (R01567, EC 2.7.1.21). Catalysed by thymidine kinase: TK2, TK1.
  Thymidine <=> Thymine + 2-Deoxy-D-ribose 1-phosphate. Thymidine + Orthophosphate <=> Thymine + 2-Deoxy-D-ribose 1-phosphate (R01570, EC 2.4.2.4). Catalysed by thymidine phosphorylase: TYMP.
  dTDP => dTMP. dTDP + H2O <=> dTMP + Orthophosphate (R02092, EC 3.6.1.5). Catalysed by apyrase: ENTPD3, ENTPD1, LOC308451264, ENTPD8, LOC308451368.
  dTTP => dTDP. dTTP + H2O <=> dTDP + Orthophosphate (R02095, EC 3.6.1.5). Catalysed by apyrase: ENTPD3, ENTPD1, LOC308451264, ENTPD8, LOC308451368.
  dTTP => dTMP. dTTP + H2O <=> dTMP + Diphosphate (R11323, EC 3.6.1.9). Catalysed by ectonucleotide pyrophosphatase/phosphodiesterase family member 1/3: ENPP3 (308456887), ENPP1 (308456888).
  UTP => UDP. UTP + H2O <=> UDP + Orthophosphate (R00159, EC 3.6.1.5). Catalysed by apyrase: ENTPD3, ENTPD1, LOC308451264, ENTPD8, LOC308451368.
  UTP => UMP. UTP + H2O <=> UMP + Diphosphate (R00662, EC 3.6.1.9). Catalysed by ectonucleotide pyrophosphatase/phosphodiesterase family member 1/3: ENPP3, ENPP1.
  CTP => CMP. CTP + H2O <=> CMP + Diphosphate (R00515, EC 3.6.1.9). Catalysed by ectonucleotide pyrophosphatase/phosphodiesterase family member 1/3: ENPP3, ENPP1.
  Cytidine => CMP. ATP + Cytidine <=> ADP + CMP (R00513, EC 2.7.1.48). Catalysed by uridine kinase: UCK2, UCKL1, UCK1, LOC308455607.
  CMP => Cytidine. CMP + H2O <=> Cytidine + Orthophosphate (R00511, EC 3.1.3.5). Catalysed by 5'-nucleotidase: LOC308444462, NT5C2, NT5M, NT5C1A, LOC308453737, LOC308457246.
  Cytidine => CMP. UTP + Cytidine <=> UDP + CMP (R00516). Catalysed by uridine kinase: UCK2, UCKL1, UCK1, LOC308455607.
  CMP <=> CDP. ATP + CMP <=> ADP + CDP (R00512, EC 2.7.4.14). Catalysed by UMP-CMP kinase: CMPK1.
  CDP => CMP. CDP + H2O <=> CMP + Orthophosphate (R00514, EC 3.6.1.5). Catalysed by apyrase: ENTPD3, ENTPD1, LOC308451264, ENTPD8, LOC308451368.
  CDP => dCDP. dCDP + Thioredoxin disulfide + H2O <=> Thioredoxin + CDP (R02024, EC 1.17.4.1). Catalysed by ribonucleoside-diphosphate reductase subunit M2: RRM2B, RRM2.
  dCMP => Deoxycytidine. dCMP + H2O <=> Deoxycytidine + Orthophosphate (R01664, EC 3.1.3.5, 3.1.3.89). Catalysed by 5'-nucleotidase: LOC308444462, NT5C2, NT5M, NT5C1A, LOC308453737, LOC308457246; 5'-deoxynucleotidase: HDDC2.
  dCMP <=> dCDP. ATP + dCMP <=> ADP + dCDP (R01665, EC 2.7.4.14). Catalysed by UMP-CMP kinase: CMPK1.
  Deoxycytidine => Deoxyuridine. Deoxycytidine + H2O <=> Deoxyuridine + Ammonia (R02485, EC 3.5.4.5). Catalysed by cytidine deaminase: CDA (308451965).
  Cytidine => CMP. GTP + Cytidine <=> GDP + CMP (R00517, EC 2.7.1.48). Catalysed by uridine kinase: UCK2, UCKL1, UCK1, LOC308455607.
  Cytidine => CMP. dATP + Cytidine <=> dADP + CMP (R01548). Catalysed by uridine kinase: UCK2, UCKL1, UCK1, LOC308455607.
  Cytidine => Uridine. Cytidine + H2O <=> Uridine + Ammonia (R01878, EC 3.5.4.5). Catalysed by cytidine deaminase: CDA.
  Cytidine => CMP. dGTP + Cytidine <=> dGDP + CMP (R02091). Catalysed by uridine kinase: UCK2, UCKL1, UCK1, LOC308455607.
  Cytidine => CMP. dCTP + Cytidine <=> dCDP + CMP (R02371). Catalysed by uridine kinase: UCK2, UCKL1, UCK1, LOC308455607.
  Cytidine => CMP. dUTP + Cytidine <=> dUDP + CMP (R02372). Catalysed by uridine kinase: UCK2, UCKL1, UCK1, LOC308455607.
  CTP => CDP. CTP + H2O <=> CDP + Orthophosphate (R00569, EC 3.6.1.5). Catalysed by apyrase: ENTPD3, ENTPD1, LOC308451264, ENTPD8, LOC308451368.
  Pseudouridine => Pseudouridine 5'-phosphate. ATP + Pseudouridine <=> ADP + Pseudouridine 5'-phosphate (R03315, EC 2.7.1.83). Catalysed by pseudouridylate synthase / pseudouridine kinase: LOC308441763.
